MapMan bin: Protein modification > phosphorylation > protein aspartate phosphatase superfamily > FCP phosphatase families > subcluster G phosphatase
Species: Zea mays
Database: MapMan bin assignment (MapMan store resource 537)
Identifier: 18.4.26.1.4
Parent bin: Protein modification > phosphorylation > protein aspartate phosphatase superfamily > FCP phosphatase families

Genes assigned to this bin (3):
- LOC100192475 (import inner membrane translocase subunit TIM50)
- Zm00001d019236
- LOC100274327 (uncharacterized LOC100274327)
